# Malassezia furfur isolate CBS14141

Carbohydrate-active enzymes of this genome, by CAZy family (locus or protein name [GenBank protein]).
Taxonomy ID: 55194
Lineage: cellular organisms; Eukaryota; Opisthokonta; Fungi; Dikarya; Basidiomycota; Ustilaginomycotina; Malasseziomycetes; Malasseziales; Malasseziaceae; Malassezia
Glycoside Hydrolases (GH) in 27 proteins; GlycosylTransferases (GT) in 43 proteins; Polysaccharide Lyases (PL) in 1 proteins; Carbohydrate Esterases (CE) in 10 proteins; Auxiliary Activitys (AA) in 9 proteins; Carbohydrate-Binding Modules (CBM) in 3 proteins

GH3 (1): GLX27_002740 [WFD48073.1]
GH5 (5): GLX27_003966 (fragment) [WFD49286.1]; GLX27_002940 [WFD48272.1]; GLX27_003968 [WFD49288.1]; GLX27_003327 [WFD48657.1]; GLX27_002101 [WFD47450.1]
GH8 (1): GLX27_002030 [WFD47379.1]
GH16 (5): GLX27_002626 [WFD47961.1]; GLX27_002295 (fragment) [WFD47643.1]; GLX27_002024 [WFD47373.1]; GLX27_001186 [WFD46549.1]; GLX27_001426 [WFD46784.1]
GH18 (1): GLX27_000898 (Cht4) [WFD46264.1]
GH31 (1): GLX27_002913 (Rot2) [WFD48245.1]
GH37 (1): GLX27_002878 (Nth1) [WFD48210.1]
GH43 (1): GLX27_004291 [WFD49607.1]
GH47 (3): GLX27_004035 [WFD49355.1]; GLX27_002708 (Mns1_1) (fragment) [WFD48042.1]; GLX27_002709 (Mns1_2) (fragment) [WFD48043.1]
GH55 (2): GLX27_000026 (fragment) [WFD45406.1]; GLX27_000025 (fragment) [WFD45405.1]
GH63 (1): GLX27_000932 (Cwh41) [WFD46298.1]
GH85 (1): GLX27_000598 [WFD45970.1]
GH128 (2): GLX27_004431 [WFD49746.1]; GLX27_002471 [WFD47809.1]
GHnc (1): GLX27_000337 [WFD45713.1]
GT1 (2): GLX27_004037 (fragment) [WFD49357.1]; GLX27_004093 [WFD49413.1]
GT2 (10): GLX27_000802 (Chs4_1) [WFD46172.1]; GLX27_000474 (fragment) [WFD45849.1]; GLX27_004140 (Chs3_2) [WFD49459.1]; GLX27_004145 (Alg5) (fragment) [WFD49463.1]; GLX27_003831 (Dpm1_2) (fragment) [WFD49153.1]; GLX27_003830 (Dpm1_1) (fragment) [WFD49152.1]; GLX27_000528 (Chs3_1) [WFD45903.1]; GLX27_002727 (Chs1) [WFD48060.1]; GLX27_002432 [WFD47771.1]; GLX27_002572 [WFD47907.1]
GT4 (4): GLX27_000953 [WFD46319.1]; GLX27_004509 (Spt14_1) [WFD49824.1]; GLX27_000841 (Alg11_1) (fragment) [WFD46209.1]; GLX27_000304 (fragment) [WFD45681.1]
GT8 (1): GLX27_001571 [WFD46927.1]
GT15 (2): GLX27_003195 [WFD48525.1]; GLX27_003748 [WFD49070.1]
GT20 (3): GLX27_003938 [WFD49258.1]; GLX27_002706 (fragment) [WFD48040.1]; GLX27_000316 [WFD45692.1]
GT21 (1): GLX27_000386 (Hsx11) (fragment) [WFD45762.1]
GT22 (3): GLX27_000406 (Ecm39) (fragment) [WFD45782.1]; GLX27_002497 (Gpi10) (fragment) [WFD47834.1]; GLX27_000565 (Alg9) (fragment) [WFD45938.1]
GT24 (1): GLX27_003058 (Kre5) [WFD48388.1]
GT31 (1): GLX27_002630 (fragment) [WFD47965.1]
GT32 (1): GLX27_001442 [WFD46800.1]
GT39 (3): GLX27_003978 (Pmt2) [WFD49298.1]; GLX27_004561 (Pmt4) [WFD49875.1]; GLX27_003183 (Pmt1) [WFD48513.1]
GT41 (1): GLX27_003820 (fragment) [WFD49142.1]
GT48 (1): GLX27_001353 (Gsl2) [WFD46716.1]
GT50 (1): GLX27_003488 (Gpi14) [WFD48817.1]
GT57 (3): GLX27_004488 (Alg8) [WFD49803.1]; GLX27_003226 (Alg6_2) (fragment) [WFD48556.1]; GLX27_003225 (Alg6_1) (fragment) [WFD48555.1]
GT58 (1): GLX27_004022 (Alg3_2) (fragment) [WFD49342.1]
GT59 (1): GLX27_003217 (Alg10) (fragment) [WFD48547.1]
GT66 (1): GLX27_000585 (Stt3) [WFD45957.1]
GT69 (1): GLX27_001612 (fragment) [WFD46968.1]
GT76 (1): GLX27_002802 (Gpi18) [WFD48134.1]
PL35 (1): GLX27_000351 [WFD45727.1]
CE4 (10): GLX27_003555 [WFD48882.1]; GLX27_004496 [WFD49811.1]; GLX27_004586 [WFD49900.1]; GLX27_003025 [WFD48355.1]; GLX27_004497 [WFD49812.1]; GLX27_003022 [WFD48352.1]; GLX27_004494 [WFD49809.1]; GLX27_003397 [WFD48727.1]; GLX27_004495 [WFD49810.1]; GLX27_004587 [WFD49901.1]
AA1 (1): GLX27_004283 [WFD49599.1]
AA2 (2): GLX27_000678 (Ccp1) [WFD46050.1]; GLX27_000490 (Ccp2) [WFD45865.1]
AA3 (4): GLX27_003330 [WFD48660.1]; GLX27_002240 (fragment) [WFD47588.1]; GLX27_003329 [WFD48659.1]; GLX27_002239 (fragment) [WFD47587.1]
AA5 (2): GLX27_001145 [WFD46509.1]; GLX27_000520 [WFD45895.1]
CBM18+GH16 (1): GLX27_004306 [WFD49622.1]
CBM48 (1): GLX27_003516 [WFD48845.1]
CBM50 (1): GLX27_001814 [WFD47166.1]